Organism: Manihot esculenta
Source: MapMan bin assignment (MapMan store resource 540)

3-O-glycosyltransferase (9):
LOC110623891, LOC110614594, manes.10g077900, LOC110625290, LOC110619770, LOC110619199, LOC110618447, LOC110624123, LOC110624630

Subgroup 2 (4):
- LOC110618128 (flavonoid 3-O-glucosyltransferase)
- LOC110621779 (anthocyanidin 3-O-glucosyltransferase 7-like)
- manes.10g097000
- LOC110612397 (anthocyanidin 3-O-glucosyltransferase 7-like)

Rhamnosyltransferase (4):
LOC110600156, LOC110610779, LOC110600155, LOC110610342

MapMan bin: Secondary metabolism > phenolics > flavonoid biosynthesis > flavonol glycosides
Identifier: 9.2.2.7
Parent bin: Secondary metabolism > phenolics > flavonoid biosynthesis
Child terms with annotated genes: Secondary metabolism > phenolics > flavonoid biosynthesis > flavonol glycosides > flavonol 3-O-glycosyltransferase (9); Secondary metabolism > phenolics > flavonoid biosynthesis > flavonol glycosides > flavonol-3-O-rhamnosyltransferase (4); Secondary metabolism > phenolics > flavonoid biosynthesis > flavonol glycosides > flavonol-3-O-glycoside rhamnosyltransferase (4)
